A KEGG organism pathway
Organism: Rana temporaria (common frog) (Eukaryotes > Animals > Amphibians > Anura)
The steps and any description are KEGG's general ones. This genome's genes are matched to them by orthology.

Genes
FUT8 (120921093): alpha-(1,6)-fucosyltransferase [K00717; EC 2.4.1.68]
B3GNT2 (120937751): N-acetyllactosaminide beta-1,3-N-acetylglucosaminyltransferase 2 [K00741; EC 2.4.1.149]
ST3GAL1 (120941548): CMP-N-acetylneuraminate-beta-galactosamide- alpha-2,3-sialyltransferase 1 [K00780; EC 2.4.3.2, 2.4.3.4]
ST3GAL3 (120946126): CMP-N-acetylneuraminate-beta-1,4-galactoside alpha-2,3-sialyltransferase isoform X1 [K00781; EC 2.4.3.6]
CHST1 (120917115): carbohydrate sulfotransferase 1 [K01022; EC 2.8.2.21]
120932665: carbohydrate sulfotransferase 1-like [K01022; EC 2.8.2.21]
ST3GAL2 (120917784): CMP-N-acetylneuraminate-beta-galactosamide- alpha-2,3-sialyltransferase 2 [K03368; EC 2.4.3.2, 2.4.3.4]
CHST2 (120936625): carbohydrate 6-sulfotransferase 2 [K04745; EC 2.8.2.-]
120917940: carbohydrate 6-sulfotransferase 4 [K04746; EC 2.8.2.-]
B4GALT1 (120915210): beta-1,4-galactosyltransferase 1 [K07966; EC 2.4.1.22, 2.4.1.90, 2.4.1.38, 2.4.1.-]
120932030: beta-1,4-galactosyltransferase 1-like [K07966; EC 2.4.1.22, 2.4.1.90, 2.4.1.38, 2.4.1.-]
B4GALT2 (120946150): LOW QUALITY PROTEIN: beta-1,4-galactosyltransferase 2 [K07967; EC 2.4.1.22, 2.4.1.90, 2.4.1.38, 2.4.1.-]
120916295: beta-1,4-galactosyltransferase 3-like [K07968; EC 2.4.1.90, 2.4.1.38, 2.4.1.-]
120920351: beta-1,4-galactosyltransferase 3-like isoform X1 [K07968; EC 2.4.1.90, 2.4.1.38, 2.4.1.-]
120920599: beta-1,4-galactosyltransferase 3-like [K07968; EC 2.4.1.90, 2.4.1.38, 2.4.1.-]
B4GALT3 (120920966): beta-1,4-galactosyltransferase 3 [K07968; EC 2.4.1.90, 2.4.1.38, 2.4.1.-]
120921214: beta-1,4-galactosyltransferase 3-like isoform X1 [K07968; EC 2.4.1.90, 2.4.1.38, 2.4.1.-]
120928031: beta-1,4-galactosyltransferase 3-like [K07968; EC 2.4.1.90, 2.4.1.38, 2.4.1.-]
B4GALT4 (120928030): beta-1,4-galactosyltransferase 4 [K07969; EC 2.4.1.90, 2.4.1.275, 2.4.1.-]
120915772: beta-1,3-N-acetylglucosaminyltransferase 7 [K09664; EC 2.4.1.-]
B3GNT7 (120936916): beta-1,3-N-acetylglucosaminyltransferase 7 [K09664; EC 2.4.1.-]
120914498: carbohydrate sulfotransferase 6-like [K09671; EC 2.8.2.-]

Name of this pathway: Glycosaminoglycan biosynthesis - keratan sulfate - Rana temporaria (common frog)
KEGG pathway rtem00533
Class: Metabolism > Glycan biosynthesis and metabolism
